Organism: Pediococcus argentinicus. Proteins placed by automatic annotation (unreviewed entries).

Sub-pathway: CoA from (R)-pantothenate
Step 1 of 5: pantothenate kinase (EC 2.7.1.33). Genes: coaA (IV88_GL001385, A0A0R2NRN5)
  (R)-pantothenate + ATP = (R)-4'-phosphopantothenate + ADP + H(+) [RHEA:16373]
Step 3 of 5: phosphopantothenoylcysteine decarboxylase (EC 4.1.1.36); phosphopantothenate--cysteine ligase (CTP) (EC 6.3.2.5). Genes: coaBC (IV88_GL000402, A0A0R2NH91)
  N-[(R)-4-phosphopantothenoyl]-L-cysteine + H(+) = (R)-4'-phosphopantetheine + CO2 [RHEA:16793]
  (R)-4'-phosphopantothenate + L-cysteine + CTP = N-[(R)-4-phosphopantothenoyl]-L-cysteine + CMP + diphosphate + H(+) [RHEA:19397]
Step 4 of 5: pantetheine-phosphate adenylyltransferase (EC 2.7.7.3). Genes: coaD (IV88_GL001678, A0A0R2NIG3)
  (R)-4'-phosphopantetheine + ATP + H(+) = 3'-dephospho-CoA + diphosphate [RHEA:19801]
Step 5 of 5: dephospho-CoA kinase (EC 2.7.1.24). Genes: coaE (IV88_GL000188, A0A0R2NHT2)
  3'-dephospho-CoA + ATP = ADP + CoA + H(+) [RHEA:18245]

Pathway: coenzyme A biosynthesis (cofactor biosynthesis) in Pediococcus argentinicus.
